A KEGG organism pathway
Organism: Arcobacter porcinus (Prokaryotes > Bacteria > Campylobacterota > Arcobacter)
Genes are placed on KEGG's reference pathway by orthology. The organism may not use every step.

Interactions and regulation (reference wiring, genes placed by orthology)
* Key: -> activation, -| inhibition, => induced expression, =| repressed expression, --- binding, -+- dissociation, ..> indirect effect, -/- lost interaction, ... state change.
* APORC_0567 [acrA]/APORC_2047 [acrA] --- APORC_0566 [acrB]/APORC_2048 [acrB]
* the complex of APORC_0567 [acrA]/APORC_2047 [acrA] + APORC_0566 [acrB]/APORC_2048 [acrB] --- APORC_0513 [tolC]/APORC_0568 [tolC]/APORC_0644 [tolC]
* lpxA -> KDO2-lipid A

Genes
* amiA (APORC_0749): N-acetylmuramoyl-L-alanine amidase [K01448; EC 3.5.1.28]
* htrA (APORC_1899): periplasmic heat shock serine protease HtrA, Do family [K04771; EC 3.4.21.107]
* APORC_0567: RND family efflux system, membrane fusion protein [K03585]
* APORC_2047: RND family efflux system, membrane fusion protein [K03585]
* APORC_0566: RND family efflux system, inner membrane transporter, AcrB family [K18138]
* APORC_2048: RND family efflux system, inner membrane transporter, AcrB family [K18138]
* APORC_0513: RND family efflux system, outer membrane channel protein, TolC family [K12340]
* APORC_0568: RND family efflux system, outer membrane channel protein, TolC family [K12340]
* APORC_0644: RND family efflux system, outer membrane channel protein, TolC family [K12340]
* lpxA (APORC_2011): UDP-N-acetylglucosamine acyltransferase [K00677; EC 2.3.1.129]

This pathway is Cationic antimicrobial peptide (CAMP) resistance - Arcobacter porcinus.
KEGG pathway apoc01503
Class: Human Diseases > Drug resistance: antimicrobial
